Dimethylallyl diphosphate biosynthesis in Microthyrium microscopicum

Class: Isoprenoid biosynthesis. Proteins placed by automatic annotation (unreviewed entries).

Sub-pathway: dimethylallyl diphosphate from isopentenyl diphosphate
Step 1 of 1: isopentenyl-diphosphate Delta-isomerase (EC 5.3.3.2). Genes: BT63DRAFT_422124 (A0A6A6UKJ6)
  isopentenyl diphosphate = dimethylallyl diphosphate [RHEA:23284]
